Glycerophospholipid metabolism in Saccharolobus islandicus L.S.2.15
Subsystem of KBase model GCF_000022385.1, a genome-scale metabolic model of Saccharolobus islandicus L.S.2.15. It holds 17 reactions and 2 genes.
The model file names no subsystems; reactions are grouped by the subsystem or pathway that their identifiers have in BiGG, VMH, KEGG or MetaCyc, so a group may be only a fragment of its pathway.

reaction | equation | compartment | EC | gene rule | PMID
rxn08308_c0: CDP-diacylglycerol synthetase (n-C14:1) | CTP + 1,2-ditetradec-7-enoyl-sn-glycerol 3-phosphate ⇌ PPi + H+ + CDP-1,2-ditetradec-7-enoylglycerol | cytosol | 2.7.7.41 | LS215_RS07215 | -
rxn09110_c0: Phosphatidylglycerol synthase (n-C14:1) | Glycerol-3-phosphate + CDP-1,2-ditetradec-7-enoylglycerol ⇌ CMP + Phosphatidylglycerophosphate ditetradec-7-enoyl | cytosol | 2.7.8.5 | pgsA | -
rxn08311_c0: CDP-diacylglycerol synthetase (n-C18:0) | CTP + 1,2-dioctadecanoyl-sn-glycerol 3-phosphate ⇌ PPi + H+ + CDP-1,2-dioctadecanoylglycerol | cytosol | 2.7.7.41 | LS215_RS07215 | -
rxn09113_c0: Phosphatidylglycerol synthase (n-C18:0) | Glycerol-3-phosphate + CDP-1,2-dioctadecanoylglycerol ⇌ CMP + Phosphatidylglycerophosphate dioctadecanoyl | cytosol | 2.7.8.5 | pgsA | -
rxn09106_c0: phosphatidylglycerol phosphate phosphatase (n-C18:0) | H2O + Phosphatidylglycerophosphate dioctadecanoyl → Phosphate + H+ + Phosphatidylglycerol dioctadecanoyl | cytosol | 3.1.3.27 | - | -
rxn09210_c0: Phosphatidylserine syntase (n-C18:0) | L-Serine + CDP-1,2-dioctadecanoylglycerol → CMP + 2 H+ + phosphatidylserine dioctadecanoyl | cytosol | 2.7.8.8 | - | -
rxn09202_c0: Phosphatidylserine decarboxylase (n-C18:0) | 2 H+ + phosphatidylserine dioctadecanoyl → CO2 + phosphatidylethanolamine dioctadecanoyl | cytosol | 4.1.1.65 | - | -
rxn08306_c0: CDP-diacylglycerol synthetase (n-C12:0) | CTP + 1,2-didodecanoyl-sn-glycerol 3-phosphate ⇌ PPi + H+ + CDP-1,2-didodecanoylglycerol | cytosol | 2.7.7.41 | LS215_RS07215 | -
rxn09108_c0: Phosphatidylglycerol synthase (n-C12:0) | Glycerol-3-phosphate + CDP-1,2-didodecanoylglycerol ⇌ CMP + Phosphatidylglycerophosphate didodecanoyl | cytosol | 2.7.8.5 | pgsA | -
rxn08310_c0: CDP-diacylglycerol synthetase (n-C16:1) | CTP + 1,2-dihexadec-9-enoyl-sn-glycerol 3-phosphate ⇌ PPi + H+ + CDP-1,2-dihexadec-9-enoylglycerol | cytosol | 2.7.7.41 | LS215_RS07215 | -
rxn09112_c0: Phosphatidylglycerol synthase (n-C16:1) | Glycerol-3-phosphate + CDP-1,2-dihexadec-9-enoylglycerol ⇌ CMP + Phosphatidylglycerophosphate dihexadec-9-enoyl | cytosol | 2.7.8.5 | pgsA | -
rxn08312_c0: CDP-diacylglycerol synthetase (n-C18:1) | CTP + 1,2-dioctadec-11-enoyl-sn-glycerol 3-phosphate ⇌ PPi + H+ + CDP-1,2-dioctadec-11-enoylglycerol | cytosol | 2.7.7.41 | LS215_RS07215 | -
rxn09114_c0: Phosphatidylglycerol synthase (n-C18:1) | Glycerol-3-phosphate + CDP-1,2-dioctadec-11-enoylglycerol ⇌ CMP + Phosphatidylglycerophosphate dioctadec-11-enoyl | cytosol | 2.7.8.5 | pgsA | -
rxn08309_c0: CDP-diacylglycerol synthetase (n-C16:0) | CTP + 1,2-dihexadecanoyl-sn-glycerol 3-phosphate ⇌ PPi + H+ + CDP-1,2-dihexadecanoylglycerol | cytosol | 2.7.7.41 | LS215_RS07215 | -
rxn09111_c0: Phosphatidylglycerol synthase (n-C16:0) | Glycerol-3-phosphate + CDP-1,2-dihexadecanoylglycerol ⇌ CMP + Phosphatidylglycerophosphate dihexadecanoyl | cytosol | 2.7.8.5 | pgsA | -
rxn08307_c0: CDP-diacylglycerol synthetase (n-C14:0) | CTP + 1,2-ditetradecanoyl-sn-glycerol 3-phosphate ⇌ PPi + H+ + CDP-1,2-ditetradecanoylglycerol | cytosol | 2.7.7.41 | LS215_RS07215 | -
rxn09109_c0: Phosphatidylglycerol synthase (n-C14:0) | Glycerol-3-phosphate + CDP-1,2-ditetradecanoylglycerol ⇌ CMP + Phosphatidylglycerophosphate ditetradecanoyl | cytosol | 2.7.8.5 | pgsA | -